Pathway: Oxidative phosphorylation - Borreliella valaisiana
KEGG pathway bvt00190
Organism: Borreliella valaisiana (Prokaryotes > Bacteria > Spirochaetota > Borreliella)
Projected from a reference pathway through KEGG orthologs, so not all of it need apply to this organism.
Class: Metabolism > Energy metabolism

Genes:
P613_00470: ATP synthase subunit
P613_00465: ATP synthase subunit
P613_00460: ATP synthase subunit
P613_00480: ATP synthase subunit E [K02121]
P613_00455: ATP synthase subunit I [K02123]
P613_00450: ATP synthase subunit K [K02124]
